Organism: Panicum hallii
Source: MapMan bin assignment (PLAZA 5.0)

Genes assigned to this bin (2):
- Pahal.5G295866
- Pahal.7G299400

MapMan bin: Vesicle trafficking > post-Golgi trafficking > clathrin coated vesicle (CCV) machinery > AP-5 cargo adaptor complex > large subunit zeta (AP5Z)
Identifier: 22.3.1.6.1
Parent bin: Vesicle trafficking > post-Golgi trafficking > clathrin coated vesicle (CCV) machinery > AP-5 cargo adaptor complex
